Methylamine degradation in Pseudoduganella namucuonensis

Class: One-carbon metabolism. Proteins placed by automatic annotation (unreviewed entries).

Other members. Genes: SAMN05216552_104413 (A0A1I7LZ30), SAMN05216552_104414 (A0A1I7LZ51)
